Organism: Cottoperca gobio. Proteins placed by automatic annotation (unreviewed entries).

Sub-pathway: (S)-dihydroorotate from bicarbonate
Step 2 of 3: aspartate carbamoyltransferase (EC 2.1.3.2); carbamoyl-phosphate synthase (glutamine-hydrolyzing) (EC 6.3.5.5); dihydroorotase (EC 3.5.2.3); carbamoyl-phosphate synthase (ammonia) (EC 6.3.4.16); glutaminase (EC 3.5.1.2). Genes: LOC115028885 (A0A6J2SA85)
  carbamoyl phosphate + L-aspartate = N-carbamoyl-L-aspartate + phosphate + H(+) [RHEA:20013]
  hydrogencarbonate + L-glutamine + 2 ATP + H2O = carbamoyl phosphate + L-glutamate + 2 ADP + phosphate + 2 H(+) [RHEA:18633]
  (S)-dihydroorotate + H2O = N-carbamoyl-L-aspartate + H(+) [RHEA:24296]
  hydrogencarbonate + NH4(+) + 2 ATP = carbamoyl phosphate + 2 ADP + phosphate + 2 H(+) [RHEA:18029]
  L-glutamine + H2O = L-glutamate + NH4(+) [RHEA:15889]

Sub-pathway: orotate from (S)-dihydroorotate (quinone route)
Step 1 of 1: dihydroorotate dehydrogenase (quinone) (EC 1.3.5.2). Genes: dhodh (A0A6J2RJ72)
  (S)-dihydroorotate + a quinone = orotate + a quinol [RHEA:30187]

Sub-pathway: UMP from orotate
Step 2 of 2: orotidine-5'-phosphate decarboxylase (EC 4.1.1.23); orotate phosphoribosyltransferase (EC 2.4.2.10). Genes: umps (A0A6J2S248)
  orotidine 5'-phosphate + H(+) = UMP + CO2 [RHEA:11596]
  orotidine 5'-phosphate + diphosphate = orotate + 5-phospho-alpha-D-ribose 1-diphosphate [RHEA:10380]

Pathway: UMP biosynthesis via de novo pathway (pyrimidine metabolism) in Cottoperca gobio.
